EMBL GEMs Marinobacter hydrocarbonoclasticus ATCC 49840: Oxidative Phosphorylation
Organism: Marinobacter hydrocarbonoclasticus ATCC 49840
31 reactions and 52 genes.
The model file names no subsystems; reactions are grouped by the subsystem or pathway that their identifiers have in BiGG, VMH, KEGG or MetaCyc, so a group may be only a fragment of its pathway.

1. ATP synthase (four protons for one ATP) (periplasm) (ATPS4rpp), EC 3.6.3.14
   ADP [cytosol] + Phosphate [cytosol] + 4 H+ [periplasm] => ATP [cytosol] + 3 H+ [cytosol] + H2O [cytosol]
   Genes: atpD [WP_011787276_1] and atpG [WP_011787277_1] and atpA [WP_011787278_1] and MARHY_RS18240 [WP_011787279_1] and MARHY_RS18245 [WP_011787280_1] and atpB [WP_011787282_1] and MARHY_RS18220 [WP_014423136_1] and atpE [WP_014423137_1]

2. Calcium transport via ABC system (CA2abc), EC 3.6.3.8
   ATP [cytosol] + H2O [cytosol] + Calcium [extracellular space] => ADP [cytosol] + Calcium [cytosol] + H+ [cytosol] + Phosphate [cytosol]
   Genes: MARHY_RS16730 [WP_014422874_1]

3. Cytochrome oxidase bd (ubiquinol-8: 2 protons) (periplasm) (CYTBDpp)
   2 H+ [cytosol] + 0.5 O2 [cytosol] + Ubiquinol-8 [cytosol] => H2O [cytosol] + Ubiquinone-8 [cytosol] + 2 H+ [periplasm]
   Genes: cydB [WP_014421447_1] and MARHY_RS08685 [WP_014421448_1]

4. Formate dehydrogenase (quinone-8: 2 protons) (FDH2), EC 1.2.2.1
   Formate [cytosol] + 3 H+ [cytosol] + Ubiquinone-8 [cytosol] => CO2 [cytosol] + Ubiquinol-8 [cytosol] + 2 H+ [extracellular space]
   Genes: MARHY_RS02305 [WP_041654522_1]

5. Glycerol-3-phosphate dehydrogenase (ubiquinone-8) (G3PD5)
   Glycerol 3-phosphate + Ubiquinone-8 => Dihydroxyacetone phosphate + Ubiquinol-8  (cytosol)
   Genes: glpD [WP_011785306_1] or MARHY_RS09710 [WP_014421653_1]

6. Glucose dehydrogenase (ubiquinone-8 as acceptor) (periplasm) (GLCDpp)
   Ubiquinone-8 [cytosol] + D-Glucose [periplasm] + H2O [periplasm] => Ubiquinol-8 [cytosol] + D-Gluconate [periplasm] + H+ [periplasm]
   Genes: MARHY_RS04945 [WP_014420809_1]

7. L-Lactate dehydrogenase (ubiquinone) (L_LACD2), EC 1.1.2.3
   L-Lactate + Ubiquinone-8 => Pyruvate + Ubiquinol-8  (cytosol)
   Genes: MARHY_RS04330 [WP_014420718_1] or (MARHY_RS01570 [WP_041654480_1] and MARHY_RS01575 [WP_041654481_1] and MARHY_RS01580 [WP_041654482_1])

8. NADH dehydrogenase (ubiquinone-8 ) (NADH5)
   H+ + NADH + Ubiquinone-8 => NAD+ + Ubiquinol-8  (cytosol)
   Genes: MARHY_RS00635 [WP_014420117_1]

9. NADPH Quinone Reductase (Ubiquinone-8) (NADPHQR2)
   H+ + NADPH + Ubiquinone-8 => NADP+ + Ubiquinol-8  (cytosol)
   Genes: MARHY_RS12885 [WP_014422179_1]

10. NAD transhydrogenase (NADTRHD), EC 1.6.1.3
   NAD+ + NADPH => NADH + NADP+  (cytosol)
   Genes: sthA [WP_011785397_1] or (MARHY_RS01585 [WP_014420289_1] and MARHY_RS01595 [WP_014420290_1])

11. Nitrate reductase (Ubiquinol-8) (NO3R1)
   2 H+ [cytosol] + Nitrate [cytosol] + Ubiquinol-8 [cytosol] => H2O [cytosol] + Nitrite [cytosol] + Ubiquinone-8 [cytosol] + 2 H+ [extracellular space]
   Genes: narI [WP_014422452_1] and narH [WP_014422454_1] and narJ [WP_023008578_1] and MARHY_RS14445 [WP_041655603_1]

12. Nitrite Reductase (NADH) (NTRIR2x), EC 1.7.1.4
   5 H+ + 3 NADH + Nitrite => 2 H2O + 3 NAD+ + Ammonium  (cytosol)
   Genes: nirB [WP_014420147_1] and nirD [WP_041654446_1]

13. Nitrate reductase (Ubiquinol-8) (periplasm) (NO3R1pp)
   2 H+ [cytosol] + Nitrate [cytosol] + Ubiquinol-8 [cytosol] => H2O [cytosol] + Nitrite [cytosol] + Ubiquinone-8 [cytosol] + 2 H+ [periplasm]
   Genes: narI [WP_014422452_1] and narH [WP_014422454_1] and narJ [WP_023008578_1] and MARHY_RS14445 [WP_041655603_1]

14. QRr
   H+ + NADPH + Ubiquinone => NADP+ + Ubiquinol  (cytosol)
   Genes: MARHY_RS05180 [WP_011785613_1]

15. Succinate dehydrogenase (irreversible) (SUCDi)
   Ubiquinone-8 + Succinate => Fumarate + Ubiquinol-8  (cytosol)
   Genes: sdhC [WP_011784658_1] and sdhD [WP_011784659_1] and sdhA [WP_011784660_1] and MARHY_RS10085 [WP_011784661_1]

16. NAD(P) transhydrogenase (THD2), EC 1.6.1.1
   NADH [cytosol] + NADP+ [cytosol] + 2 H+ [extracellular space] => 2 H+ [cytosol] + NAD+ [cytosol] + NADPH [cytosol]
   Genes: MARHY_RS01585 [WP_014420289_1] and MARHY_RS01595 [WP_014420290_1]

17. NAD(P) transhydrogenase (periplasm) (THD2pp), EC 1.6.1.1
   NADH [cytosol] + NADP+ [cytosol] + 2 H+ [periplasm] => 2 H+ [cytosol] + NAD+ [cytosol] + NADPH [cytosol]
   Genes: MARHY_RS01585 [WP_014420289_1] and MARHY_RS01595 [WP_014420290_1]

18. Thioredoxin reductase (NADPH) (TRDR), EC 1.8.1.9
   H+ + NADPH + Oxidized thioredoxin => NADP+ + Reduced thioredoxin  (cytosol)
   Genes: trxB [WP_014421229_1] or MARHY_RS09365 [WP_014421583_1] or trxC [WP_014422350_1] or trxA [WP_014422578_1] or ahpF [WP_014423077_1] or (trxA [WP_014420340_1] and trxB [WP_014421229_1]) or (trxB [WP_014421229_1] and trxA [WP_014422578_1])

19. CYO1b
   0.5 O2 + 2 Ferrocytochrome c C42H53FeN8O6S2 => H2O + 2 Ferricytochrome c  (cytosol)
   Genes: (ccoN [WP_011785264_1] and ccoO [WP_011785265_1] and MARHY_RS07280 [WP_011785266_1] and ccoP [WP_011785267_1]) or (coxB [WP_014420040_1] and ctaD [WP_014420041_1] and MARHY_RS00255 [WP_014420043_1] and MARHY_RS00250 [WP_041654405_1])

20. CYO1 KT (CYO1_KT)
   2 H+ [cytosol] + Ubiquinol-8 [cytosol] + 2 Ferricytochrome c [cytosol] => Ubiquinone-8 [cytosol] + 2 H+ [periplasm] + 2 Ferrocytochrome c C42H53FeN8O6S2 [cytosol]
   Genes: petA [WP_014420621_1] and MARHY_RS03715 [WP_014420622_1] and MARHY_RS03720 [WP_014420623_1]

21. Dimethyl sulfoxide reductase (Demethylmenaquinol 8) (periplasm) (DMSOR2pp)
   2-Demethylmenaquinol 8 [cytosol] + Dimethyl sulfoxide [periplasm] => 2-Demethylmenaquinone 8 [cytosol] + Dimethyl sulfide [periplasm] + H2O [periplasm]

22. Glycerol-3-phosphate dehydrogenase (demethylmenaquinone-8) (G3PD7), EC 1.1.99.5
   2-Demethylmenaquinone 8 + Glycerol 3-phosphate => 2-Demethylmenaquinol 8 + Dihydroxyacetone phosphate  (cytosol)
   Genes: MARHY_RS09710 [WP_014421653_1]

23. Tetrathionate Dehydrogenase Demethylmenaquinol 8 periplasm (TETDHpp2)
   2-Demethylmenaquinol 8 [cytosol] + Tetrathionate [periplasm] => 2-Demethylmenaquinone 8 [cytosol] + 2 H+ [periplasm] + 2 Thiosulfate [periplasm]

24. NADH dehydrogenase (demethylmenaquinone-8 & 0 protons) (NADH9)
   2-Demethylmenaquinone 8 + H+ + NADH => 2-Demethylmenaquinol 8 + NAD+  (cytosol)
   Genes: MARHY_RS00635 [WP_014420117_1]

25. Trimethylamine N-oxide reductase (demethylmenaquinol 8) (periplasm) (TMAOR2pp)
   2-Demethylmenaquinol 8 [cytosol] + H+ [periplasm] + Trimethylamine N-oxide [periplasm] => 2-Demethylmenaquinone 8 [cytosol] + H2O [periplasm] + Trimethylamine [periplasm]

26. Glycerol-3-phosphate dehydrogenase (menaquinone-8) (G3PD6)
   Glycerol 3-phosphate + Menaquinone 8 => Dihydroxyacetone phosphate + Menaquinol 8  (cytosol)
   Genes: MARHY_RS09710 [WP_014421653_1]

27. Nitrate reductase (Menaquinol-8) (NO3R2)
   2 H+ [cytosol] + Menaquinol 8 [cytosol] + Nitrate [cytosol] => H2O [cytosol] + Menaquinone 8 [cytosol] + Nitrite [cytosol] + 2 H+ [extracellular space]
   Genes: narI [WP_014422452_1] and narH [WP_014422454_1] and narJ [WP_023008578_1] and MARHY_RS14445 [WP_041655603_1]

28. L-Lactate dehydrogenase (menaquinone) (L_LACD3), EC 1.1.2.3
   L-Lactate + Menaquinone 8 => Menaquinol 8 + Pyruvate  (cytosol)
   Genes: MARHY_RS04330 [WP_014420718_1] or (MARHY_RS01570 [WP_041654480_1] and MARHY_RS01575 [WP_041654481_1] and MARHY_RS01580 [WP_041654482_1])

29. Nitrate reductase (Menaquinol-8) (periplasm) (NO3R2pp)
   2 H+ [cytosol] + Menaquinol 8 [cytosol] + Nitrate [cytosol] => H2O [cytosol] + Menaquinone 8 [cytosol] + Nitrite [cytosol] + 2 H+ [periplasm]
   Genes: narI [WP_014422452_1] and narH [WP_014422454_1] and narJ [WP_023008578_1] and MARHY_RS14445 [WP_041655603_1]

30. NADH dehydrogenase (menaquinone-8 & 0 protons) (NADH10)
   H+ + Menaquinone 8 + NADH => Menaquinol 8 + NAD+  (cytosol)
   Genes: MARHY_RS00635 [WP_014420117_1] or wrbA [WP_014422496_1]

31. NADPH Quinone Reductase (Menaquinone-8) (NADPHQR3)
   H+ + Menaquinone 8 + NADPH => Menaquinol 8 + NADP+  (cytosol)
   Genes: wrbA [WP_014422496_1]

Genes: atpD, atpG, atpA, MARHY_RS18240, MARHY_RS18245, atpB, MARHY_RS18220, atpE, MARHY_RS16730, ccoN, ccoO, MARHY_RS07280, ccoP, coxB, ctaD, MARHY_RS00255, MARHY_RS00250, petA, MARHY_RS03715, MARHY_RS03720, cydB, MARHY_RS08685, MARHY_RS02305, glpD, MARHY_RS09710, MARHY_RS04945, MARHY_RS04330, MARHY_RS01570, MARHY_RS01575, MARHY_RS01580, MARHY_RS00635, wrbA, MARHY_RS12885, sthA, MARHY_RS01585, MARHY_RS01595, narI, narH, narJ, MARHY_RS14445, nirB, nirD, MARHY_RS05180, sdhC, sdhD, sdhA, MARHY_RS10085, trxB, MARHY_RS09365, trxC, trxA, ahpF